Fatty acid elongation - Pichia kudriavzevii
KEGG pathway pkz00062
Organism: Pichia kudriavzevii (Eukaryotes > Fungi > Ascomycetes > Pichiomycetes)
Projected from a reference pathway through KEGG orthologs, so not all of it need apply to this organism.
Class: Metabolism > Lipid metabolism

Reactions:
* trans-2,3-Dehydroacyl-CoA => Acyl-CoA. Acyl-CoA + NADP+ <=> trans-2,3-Dehydroacyl-CoA + NADPH + H+ (R07162, EC 1.3.1.38). Catalysed by mitochondrial enoyl-[acyl-carrier protein] reductase / trans-2-enoyl-CoA reductase: C5L36_0B10340.
* trans-Hex-2-enoyl-CoA => Hexanoyl-CoA. trans-Hex-2-enoyl-CoA + NADPH + H+ <=> Hexanoyl-CoA + NADP+ (R06985, EC 1.3.1.38). Catalysed by mitochondrial enoyl-[acyl-carrier protein] reductase / trans-2-enoyl-CoA reductase: C5L36_0B10340.
* trans-Oct-2-enoyl-CoA => Octanoyl-CoA. Octanoyl-CoA + NADP+ <=> trans-Oct-2-enoyl-CoA + NADPH + H+ (R03776, EC 1.3.1.38). Catalysed by mitochondrial enoyl-[acyl-carrier protein] reductase / trans-2-enoyl-CoA reductase: C5L36_0B10340.
* trans-Dec-2-enoyl-CoA => Decanoyl-CoA. Decanoyl-CoA + NADP+ <=> trans-Dec-2-enoyl-CoA + NADPH + H+ (R04753, EC 1.3.1.38). Catalysed by mitochondrial enoyl-[acyl-carrier protein] reductase / trans-2-enoyl-CoA reductase: C5L36_0B10340.
* 2-trans-Dodecenoyl-CoA => Lauroyl-CoA. Lauroyl-CoA + NADP+ <=> 2-trans-Dodecenoyl-CoA + NADPH + H+ (R03856, EC 1.3.1.38). Catalysed by mitochondrial enoyl-[acyl-carrier protein] reductase / trans-2-enoyl-CoA reductase: C5L36_0B10340.
* trans-Tetradec-2-enoyl-CoA => Tetradecanoyl-CoA. Tetradecanoyl-CoA + NADP+ <=> trans-Tetradec-2-enoyl-CoA + NADPH + H+ (R03989, EC 1.3.1.38). Catalysed by mitochondrial enoyl-[acyl-carrier protein] reductase / trans-2-enoyl-CoA reductase: C5L36_0B10340.
* trans-Hexadec-2-enoyl-CoA => Palmitoyl-CoA. Palmitoyl-CoA + NADP+ <=> trans-Hexadec-2-enoyl-CoA + NADPH + H+ (R01278, EC 1.3.1.38). Catalysed by mitochondrial enoyl-[acyl-carrier protein] reductase / trans-2-enoyl-CoA reductase: C5L36_0B10340.
* Palmitoyl-CoA => Hexadecanoic acid. Palmitoyl-CoA + H2O <=> CoA + Hexadecanoic acid (R01274, EC 3.1.2.22). Catalysed by palmitoyl-protein thioesterase: C5L36_0A12270.
* Malonyl-CoA + Very-long-chain acyl-CoA => Very-long-chain 3-oxoacyl-CoA. Very-long-chain acyl-CoA + Malonyl-CoA <=> Very-long-chain 3-oxoacyl-CoA + CO2 + CoA (R10825, EC 2.3.1.199). Catalysed by fatty acid elongase 2: C5L36_0B09610; fatty acid elongase 3: C5L36_0D06190.
* Very-long-chain 3-oxoacyl-CoA => Very-long-chain (3R)-3-hydroxyacyl-CoA. Very-long-chain (3R)-3-hydroxyacyl-CoA + NADP+ <=> Very-long-chain 3-oxoacyl-CoA + NADPH + H+ (R10826, EC 1.1.1.330). Catalysed by 17beta-estradiol 17-dehydrogenase / very-long-chain 3-oxoacyl-CoA reductase: C5L36_0E00580.
* Very-long-chain (3R)-3-hydroxyacyl-CoA => Very-long-chain trans-2,3-dehydroacyl-CoA. Very-long-chain (3R)-3-hydroxyacyl-CoA <=> Very-long-chain trans-2,3-dehydroacyl-CoA + H2O (R10827, EC 4.2.1.134). Catalysed by very-long-chain (3R)-3-hydroxyacyl-CoA dehydratase: C5L36_0C02520.
* Very-long-chain trans-2,3-dehydroacyl-CoA => Long-chain acyl-CoA. Very-long-chain acyl-CoA + NADP+ <=> Very-long-chain trans-2,3-dehydroacyl-CoA + NADPH + H+ (R10828, EC 1.3.1.93). Catalysed by very-long-chain enoyl-CoA reductase: C5L36_0B10020.

Modules complete in this genome:
* Fatty acid elongation in endoplasmic reticulum (M00415)
